# Cytoskeleton organisation > actin and tubulin folding > Prefoldin co-chaperone complex > component PFD2

Organism: Marchantia polymorpha
Source: MapMan bin assignment (PLAZA 5.0)

Genes assigned to this bin (1):
- Mapoly0049s0105

Identifier: 20.3.2.2
Parent bin: Cytoskeleton organisation > actin and tubulin folding > Prefoldin co-chaperone complex
